Propanoate degradation in Salicibibacter kimchii

Class: Organic acid metabolism. Proteins placed by automatic annotation (unreviewed entries).

Member: methylisocitrate lyase (EC 4.1.3.30). Genes: prpB (DT065_17330, A0A345C2Z2)
  (2S,3R)-3-hydroxybutane-1,2,3-tricarboxylate = pyruvate + succinate [RHEA:16809]
